Organism: Thermoanaerobacter kivui. Proteins placed by automatic annotation (unreviewed entries).

Sub-pathway: D-glyceraldehyde 3-phosphate and glycerone phosphate from D-tagatose 6-phosphate
Step 1 of 2: tagatose-6-phosphate kinase (EC 2.7.1.144). Genes: fruK (TKV_c23150, A0A097AUD4)
  D-tagatofuranose 6-phosphate + ATP = D-tagatofuranose 1,6-bisphosphate + ADP + H(+) [RHEA:12420]

Pathway: D-tagatose 6-phosphate degradation (carbohydrate metabolism) in Thermoanaerobacter kivui.
